KBase model GCF_000219045.1: Pyruvate metabolism
Organism: Francisella salina
7 reactions and 8 genes.
The model file names no subsystems; reactions are grouped by the subsystem or pathway that their identifiers have in BiGG, VMH, KEGG or MetaCyc, so a group may be only a fragment of its pathway.

1. phosphate:oxaloacetate carboxy-lyase (adding phosphate;phosphoenolpyruvate-forming) (rxn00251_c0), EC 4.1.1.31
   Phosphate + Oxaloacetate + H+ <-> H2O + CO2 + Phosphoenolpyruvate  (cytosol)
   Genes: F7308_RS00990
   KEGG R00345

2. ATP:pyruvate,phosphate phosphotransferase (rxn00151_c0), EC 2.7.9.1
   ATP + Phosphate + Pyruvate <-> PPi + AMP + Phosphoenolpyruvate + 2 H+  (cytosol)
   Genes: F7308_RS00250
   KEGG R00206

3. (S)-lactaldehyde:NAD+ oxidoreductase (rxn01053_c0), EC 1.2.1.-, 1.2.1.21, 1.2.1.22
   H2O + NAD + L-Lactaldehyde <-> NADH + 2 H+ + L-Lactate  (cytosol)
   Genes: F7308_RS06410
   KEGG R01446

4. (S)-Lactate:ferricytochrome-c 2-oxidoreductase (rxn00145_c0), EC 1.1.2.3
   2 Cytochrome c3+ + L-Lactate <-> Pyruvate + 2 H+ + 2 Cytochrome c2+  (cytosol)
   Genes: F7308_RS01025
   KEGG R00196

5. (S)-malate:NAD+ oxidoreductase (decarboxylating) (rxn00159_c0), EC 1.1.1.38, 1.1.1.39
   NAD + L-Malate -> NADH + CO2 + Pyruvate  (cytosol)
   Genes: F7308_RS02250
   KEGG R00214

6. (R)-S-Lactoylglutathione hydrolase (rxn01274_c0), EC 3.1.2.6
   H2O + (R)-S-Lactoylglutathione -> GSH + H+ + D-Lactate  (cytosol)
   Genes: F7308_RS04720 and F7308_RS04625
   KEGG R01736

7. (R)-S-Lactoylglutathione methylglyoxal-lyase (isomerizing) (rxn01834_c0), EC 4.4.1.5
   (R)-S-Lactoylglutathione <-> GSH + 2-Oxopropanal  (cytosol)
   Genes: F7308_RS05465
   KEGG R02530

Genes: F7308_RS00990, F7308_RS01025, F7308_RS06410, F7308_RS00250, F7308_RS02250, F7308_RS04720, F7308_RS04625, F7308_RS05465